Pathway: Diabetic cardiomyopathy - Ailuropoda melanoleuca (giant panda)
KEGG pathway aml05415
Organism: Ailuropoda melanoleuca (giant panda) (Eukaryotes > Animals > Mammals > Carnivora)
The steps and any description are KEGG's general ones. This genome's genes are matched to them by orthology.
Class: Human Diseases > Cardiovascular disease

[Interactions and regulation (reference wiring, genes placed by orthology)]
* UDP-N-acetyl-alpha-D-glucosamine activates CAMK2D group (CAMK2D, CAMK2G, CAMK2A, CAMK2B), TNNI3 and PLN.
* UDP-N-acetyl-alpha-D-glucosamine inhibits SP1.
* CAMK2D group activates RYR2.
* SP1 indirectly activates ATP2A2/ATP2A3/ATP2A1.
* PRKCB indirectly activates NFKB1/RELA.
* NFKB1/RELA induces expression of MMP2/MMP9/117800432 [MMP9], COL5A3 group (COL5A3, COL3A1, COL5A2, COL2A1, COL1A2, COL11A2, COL1A1, COL27A1, COL5A1) and TGFB1/TGFB2/TGFB3.
* NFKB1/RELA indirectly activates AGT, REN and 100468421 [CMA1]/100470691 [CMA1].
* [Protein]-N(epsilon)-(carboxymethyl)lysine/[Protein]-N(epsilon)-(carboxyethyl)lysine/[Protein]-pyrraline indirectly activates NFKB1/RELA.
* [Protein]-N(epsilon)-(carboxymethyl)lysine/[Protein]-N(epsilon)-(carboxyethyl)lysine/[Protein]-pyrraline activates AGER.
* AGER indirectly activates MAPK13 group (MAPK13, MAPK14, MAPK12, MAPK11), the complex of CYBB/109490984 [CYBB] + CYBA + NCF1 + NCF2 + RAC1/RAC2 + NCF4, NFKB1/RELA and MAPK9/MAPK10/MAPK8.
* REN activates Angiotensin I.
* Hydrogen peroxide/Superoxide indirectly activates NFKB1/RELA.
* 100468421 [CMA1]/100470691 [CMA1] activates Angiotensin II.
* AGTR1 indirectly activates the complex of CYBB/109490984 [CYBB] + CYBA + NCF1 + NCF2 + RAC1/RAC2 + NCF4.
* Fatty acid activates PPARA.
* PPARA induces expression of CPT1B, PDK4/PDK3/PDK2 and CD36.
* INS activates INSR.
* INSR activates IRS1 by phosphorylation.
* IRS1 has lost its interaction with PIK3CB group (PIK3CB, PIK3CG, PIK3CA, PIK3CD, PIK3R3, PIK3R2, PIK3R5, PIK3R1).
* PIK3CB group has lost its interaction with Phosphatidylinositol-3,4,5-trisphosphate.
* Phosphatidylinositol-3,4,5-trisphosphate activates AKT1/AKT2/AKT3.
* AKT1/AKT2/AKT3 indirectly activates MTOR.
* AKT1/AKT2/AKT3 activates TBC1D4 by phosphorylation.
* AKT1/AKT2/AKT3 has lost its interaction with GSK3B.
* GSK3B inhibits GYS2/GYS1 by phosphorylation.
* GYS2/GYS1 activates Starch.
* PTEN inhibits Phosphatidylinositol-3,4,5-trisphosphate by dephosphorylation.
* N-Acylsphingosine activates PRKCA group (PRKCA, PRKCB, PRKCG, PRKCE, PRKCH, PRKCD, PRKCQ), PTPA, PPP1CA/PPP1CB/PPP1CC, CTSD and PRKCZ.
* PRKCA group inhibits IRS1 by phosphorylation.
* PDK4/PDK3/PDK2 inhibits PDHA2/PDHA1/PDHB.
* Hydrogen peroxide activates VDAC1 group (VDAC1, VDAC2, VDAC3, SLC25A31, SLC25A6, SLC25A4, SLC25A5, PPIF, 117799792 [SLC25A4S]).
* Hydrogen peroxide/Superoxide indirectly activates PRKCA/PRKCB/PRKCG.
* PRKCA/PRKCB/PRKCG indirectly inhibits NOS3.
* NOS3 activates Nitric oxide.
* UDP-N-acetyl-alpha-D-glucosamine inhibits NOS3.
* PARP1 inhibits GAPDH group (GAPDH, 100466638 [GAPDH], 100475419 [GAPDH], 100480864 [GAPDH], 117800152 [GAPDH], 117800205 [GAPDH]).
* TGFB1/TGFB2/TGFB3 activates TGFBR1/TGFBR2.
* TGFBR1/TGFBR2 activates SMAD2/SMAD3.
* SMAD2/SMAD3 induces expression of TGFB1/TGFB2/TGFB3, COL5A3 group and MMP2/MMP9/117800432 [MMP9].
* 100463832 [ACE]/100464084 [ACE] activates Angiotensin II.
* Angiotensin II activates AGTR1.
* AGTR1 indirectly activates PLCB3 group (PLCB3, PLCB2, PLCB4, PLCB1).
* D-Glucose indirectly activates PRKCB.
* PRKCB indirectly activates TGFB1/TGFB2/TGFB3, COL5A3 group and MMP2/MMP9/117800432 [MMP9].
* Diacylglycerol activates PLCB3 group and PRKCB.
* D-Glucose indirectly inhibits G6PD.
* G6PD has lost its interaction with NADPH.
* GSR has lost its interaction with Glutathione.

[Genes]
* G6PD (100469970): glucose-6-phosphate 1-dehydrogenase X-like [K00036; EC 1.1.1.49, 1.1.1.363]
* 100466638: glyceraldehyde-3-phosphate dehydrogenase-like [K00134; EC 1.2.1.12]
* 100475419: LOW QUALITY PROTEIN: glyceraldehyde-3-phosphate dehydrogenase [K00134; EC 1.2.1.12]
* GAPDH (100478741): glyceraldehyde-3-phosphate dehydrogenase [K00134; EC 1.2.1.12]
* 100480864: glyceraldehyde-3-phosphate dehydrogenase [K00134; EC 1.2.1.12]
* 117800152: glyceraldehyde-3-phosphate dehydrogenase [K00134; EC 1.2.1.12]
* 117800205: glyceraldehyde-3-phosphate dehydrogenase-like [K00134; EC 1.2.1.12]
* PDHA2 (100467550): pyruvate dehydrogenase E1 component subunit alpha [K00161; EC 1.2.4.1]
* PDHA1 (100471829): pyruvate dehydrogenase (lipoamide) alpha 1 [K00161; EC 1.2.4.1]
* PDHB (100482813): pyruvate dehydrogenase (lipoamide) beta [K00162; EC 1.2.4.1]
* SDHA (100483034): succinate dehydrogenase [ubiquinone] flavoprotein subunit [K00234; EC 1.3.5.1]
* SDHB (100473290): succinate dehydrogenase [ubiquinone] iron-sulfur subunit [K00235; EC 1.3.5.1]
* SDHC (100480530): succinate dehydrogenase cytochrome b560 subunit [K00236]
* 100478162: succinate dehydrogenase [ubiquinone] cytochrome b small subunit [K00237]
* SDHD (117794997): succinate dehydrogenase [ubiquinone] cytochrome b small subunit, mitochondrial isoform X1 [K00237]
* GSR (100472514): glutathione reductase [K00383; EC 1.8.1.7]
* UQCRFS1 (100465810): cytochrome b-c1 complex subunit Rieske, mitochondrial [K00411; EC 7.1.1.8]
* CYTB (5179733): cytochrome b [K00412]
* 100469760: LOW QUALITY PROTEIN: cytochrome c1, heme protein, mitochondrial-like [K00413]
* CYC1 (100480854): cytochrome c1 [K00413]
* UQCRC1 (100478686): cytochrome b-c1 complex subunit 1 [K00414]
* UQCRC2 (100483213): cytochrome b-c1 complex subunit 2 [K00415]
* UQCRH (100469420): cytochrome b-c1 complex subunit 6 [K00416]
* UQCRB (100466991): cytochrome b-c1 complex subunit 7-like [K00417]
* UQCRQ (100483229): cytochrome b-c1 complex subunit 8 [K00418]
* UQCR10 (100484841): cytochrome b-c1 complex subunit 9-like [K00419]
* UQCR11 (100479434): cytochrome b-c1 complex subunit 10-like [K00420]
* GYS2 (100470220): glycogen synthase 2 (liver) [K00693; EC 2.4.1.11]
* GYS1 (100476206): glycogen [starch] synthase [K00693; EC 2.4.1.11]
* GFPT1 (100469996): glutamine--fructose-6-phosphate aminotransferase [isomerizing] 1 isoform X1 [K00820; EC 2.6.1.16]
* GFPT2 (100478011): glucosamine--fructose-6-phosphate aminotransferase [isomerizing] 2-like [K00820; EC 2.6.1.16]
* PDK4 (100464908): pyruvate dehydrogenase kinase, isozyme 4 isoform X1 [K00898; EC 2.7.11.2]
* PDK3 (100466029): LOW QUALITY PROTEIN: pyruvate dehydrogenase kinase, isozyme 3 [K00898; EC 2.7.11.2]
* PDK2 (100476739): pyruvate dehydrogenase kinase, isozyme 2 isoform X2 [K00898; EC 2.7.11.2]
* PIK3CB (100463775): phosphatidylinositol-4,5-bisphosphate 3-kinase, catalytic subunit beta [K00922; EC 2.7.1.153]
* PIK3CG (100470322): phosphatidylinositol-4 [K00922; EC 2.7.1.153]
* PIK3CA (100479294): phosphatidylinositol-4 [K00922; EC 2.7.1.153]
* PIK3CD (100479580): phosphatidylinositol-4 [K00922; EC 2.7.1.153]
* PTEN (100469483): phosphatidylinositol-3 [K01110; EC 3.1.3.16, 3.1.3.48, 3.1.3.67]
* 100463832: LOW QUALITY PROTEIN: angiotensin-converting enzyme-like protein Ace3 [K01283; EC 3.4.15.1]
* 100464084: angiotensin-converting enzyme isoform X1 [K01283; EC 3.4.15.1]
* 100468421: mast cell protease 4 [K01329; EC 3.4.21.39]
* 100470691: chymase isoform X1 [K01329; EC 3.4.21.39]
* CTSD (100464994): cathepsin D-like [K01379; EC 3.4.23.5]
* REN (100470089): renin [K01380; EC 3.4.23.15]
* MMP2 (100476183): matrix metallopeptidase 2 (gelatinase A, 72kDa gelatinase, 72kDa type IV collagenase) [K01398; EC 3.4.24.24]
* MMP9 (100475429): matrix metalloproteinase-9-like [K01403; EC 3.4.24.35]
* 117800432: matrix metalloproteinase-9-like [K01403; EC 3.4.24.35]
* ATP8 (5179737): ATP synthase F0 subunit 8 [K02125]
* ATP6 (5179731): ATP synthase F0 subunit 6 [K02126]
* ATP5PB (100472298): ATP synthase subunit b [K02127]
* ATP5MC2 (100473960): ATP synthase lipid-binding protein [K02128]
* ATP5MC3 (100474391): ATP synthase lipid-binding protein [K02128]
* ATP5MC1 (100475794): ATP synthase, H+ transporting, mitochondrial F0 complex, subunit C1 (subunit 9) [K02128]
* 117798555: ATP synthase F(0) complex subunit C3, mitochondrial-like [K02128]
* 117799069: ATP synthase F(0) complex subunit C3, mitochondrial-like [K02128]
* ATP5PF (100466166): ATP synthase-coupling factor 6 [K02131]
* ATP5F1A (100464901): ATP synthase subunit alpha [K02132]
* 117800373: ATP synthase subunit alpha, mitochondrial-like [K02132]
* ATP5F1B (100473933): ATP synthase, H+ transporting, mitochondrial F1 complex, beta polypeptide [K02133; EC 7.1.2.2]
* ATP5F1D (100477917): ATP synthase subunit delta [K02134]
* ATP5F1E (105235972): ATP synthase subunit epsilon, mitochondrial [K02135]
* ATP5F1C (100475678): ATP synthase subunit gamma, mitochondrial isoform X3 [K02136]
* ATP5PO (100478407): ATP synthase subunit O [K02137]
* ATP5PD (100466087): ATP synthase subunit d [K02138]
* COX1 (5179727): cytochrome c oxidase subunit I [K02256; EC 7.1.1.9]
* COX2 (5179728): cytochrome c oxidase subunit II [K02261]
* COX3 (5179732): cytochrome c oxidase subunit III [K02262]
* COX4I1 (100463627): cytochrome c oxidase subunit 4 isoform 1 [K02263]
* COX4I2 (100470176): cytochrome c oxidase subunit 4 isoform 2 [K02263]
* COX5A (100471452): cytochrome c oxidase subunit 5A [K02264]
* COX5B (100464713): cytochrome c oxidase subunit 5B [K02265]
* 100473625: cytochrome c oxidase subunit 6A1, mitochondrial-like [K02266]
* COX6A2 (100479689): cytochrome c oxidase subunit 6A2 [K02266]
* COX6A1 (100479884): cytochrome c oxidase subunit 6A1 [K02266]
* COX6B1 (100464665): cytochrome c oxidase subunit 6B [K02267]
* COX6B2 (100472635): cytochrome c oxidase subunit 6B2-like [K02267]
* 109489277: cytochrome c oxidase subunit 6B1-like [K02267]
* 100466730: cytochrome c oxidase subunit 6C-like [K02268]
* 100481225: cytochrome c oxidase subunit 6C-like [K02268]
* COX7A2 (100470634): cytochrome c oxidase subunit 7A2 [K02270]
* COX7A2L (100475268): cytochrome c oxidase subunit 7A-related protein [K02270]
* COX7A1 (100479346): cytochrome c oxidase subunit 7A1 [K02270]
* COX7B2 (100466075): cytochrome c oxidase subunit 7B2 [K02271]
* COX7B (100475526): cytochrome c oxidase subunit 7B [K02271]
* COX7C (100466302): cytochrome c oxidase subunit 7C [K02272]
* 100479506: cytochrome c oxidase subunit 7C [K02272]
* 100467962: cytochrome c oxidase subunit 8B [K02273]
* COX8A (100475627): cytochrome c oxidase subunit 8A [K02273]
* NFKB1 (100467906): nuclear factor NF-kappa-B p105 subunit [K02580]
* PIK3R3 (100467916): phosphatidylinositol 3-kinase regulatory subunit gamma-like [K02649]
* PIK3R2 (100475291): phosphatidylinositol 3-kinase regulatory subunit beta-like [K02649]
* PIK3R5 (100477067): phosphoinositide 3-kinase regulatory subunit 5-like [K02649]
* PIK3R1 (100483828): phosphatidylinositol 3-kinase regulatory subunit alpha-like [K02649]
* PRKCA (100477326): protein kinase C alpha type-like [K02677; EC 2.7.11.13]
* PRKCB (100478007): protein kinase C beta type-like [K02677, K19662; EC 2.7.11.13, 2.7.11.13]
* PRKCG (100484719): protein kinase C gamma type-like [K02677, K19663; EC 2.7.11.13, 2.7.11.13]
* GSK3B (100479224): glycogen synthase kinase 3 beta [K03083; EC 2.7.11.26]
* ND1 (5179729): NADH dehydrogenase subunit 1 [K03878; EC 7.1.1.2]
* ND2 (5179725): NADH dehydrogenase subunit 2 [K03879; EC 7.1.1.2]
* ND3 (5179736): NADH dehydrogenase subunit 3 [K03880; EC 7.1.1.2]
* ND4 (5179726): NADH dehydrogenase subunit 4 [K03881; EC 7.1.1.2]
* ND4L (5179735): NADH dehydrogenase subunit 4L [K03882; EC 7.1.1.2]
* ND5 (5179734): NADH dehydrogenase subunit 5 [K03883; EC 7.1.1.2]
* ND6 (5179730): NADH dehydrogenase subunit 6 [K03884; EC 7.1.1.2]
* NDUFS1 (100484187): NADH dehydrogenase (ubiquinone) Fe-S protein 1, 75kDa (NADH-coenzyme Q reductase) [K03934; EC 7.1.1.2]
* NDUFS2 (100481212): NADH dehydrogenase [ubiquinone] iron-sulfur protein 2 [K03935; EC 7.1.1.2]
* NDUFS3 (100477724): NADH dehydrogenase [ubiquinone] iron-sulfur protein 3 [K03936; EC 7.1.1.2]
* NDUFS4 (100467769): NADH dehydrogenase [ubiquinone] iron-sulfur protein 4 [K03937]
* NDUFS5 (100478105): NADH dehydrogenase [ubiquinone] iron-sulfur protein 5-like [K03938]
* NDUFS6 (100478653): NADH dehydrogenase [ubiquinone] iron-sulfur protein 6 [K03939]
* NDUFS7 (100478931): NADH dehydrogenase [ubiquinone] iron-sulfur protein 7 [K03940; EC 7.1.1.2]
* NDUFS8 (100468168): NADH dehydrogenase [ubiquinone] iron-sulfur protein 8 [K03941; EC 7.1.1.2]
* NDUFV1 (100466993): NADH dehydrogenase [ubiquinone] flavoprotein 1 [K03942; EC 7.1.1.2]
* NDUFV2 (100465323): NADH dehydrogenase [ubiquinone] flavoprotein 2 [K03943; EC 7.1.1.2]
* NDUFV3 (100469433): NADH dehydrogenase [ubiquinone] flavoprotein 3 [K03944]
* NDUFA1 (100479846): NADH dehydrogenase [ubiquinone] 1 alpha subcomplex subunit 1-like [K03945]
* 117801911: NADH dehydrogenase [ubiquinone] 1 alpha subcomplex subunit 1-like [K03945]
* NDUFA2 (100470822): NADH dehydrogenase [ubiquinone] 1 alpha subcomplex subunit 2-like [K03946]
* NDUFA3 (100484973): NADH dehydrogenase [ubiquinone] 1 alpha subcomplex subunit 3-like [K03947]
* COXFA4 (100475666): NADH dehydrogenase [ubiquinone] 1 alpha subcomplex subunit 4-like [K03948]
* COXFA4L2 (100476950): NADH dehydrogenase [ubiquinone] 1 alpha subcomplex subunit 4-like 2-like [K03948]
* NDUFA5 (100469925): NADH dehydrogenase [ubiquinone] 1 alpha subcomplex subunit 5-like [K03949]
* NDUFA6 (100472043): NADH dehydrogenase [ubiquinone] 1 alpha subcomplex subunit 6-like [K03950]
* NDUFA7 (100474497): NADH dehydrogenase [ubiquinone] 1 alpha subcomplex subunit 7-like [K03951]
* NDUFA8 (100481984): NADH dehydrogenase [ubiquinone] 1 alpha subcomplex subunit 8-like [K03952]
* NDUFA9 (100469424): NADH dehydrogenase [ubiquinone] 1 alpha subcomplex subunit 9 [K03953]
* NDUFA10 (100477408): NADH dehydrogenase [ubiquinone] 1 alpha subcomplex subunit 10 [K03954]
* NDUFAB1 (100477501): acyl carrier protein, mitochondrial [K03955]
* NDUFA11 (100468209): NADH dehydrogenase [ubiquinone] 1 alpha subcomplex subunit 11-like [K03956]
* NDUFB1 (100478953): NADH dehydrogenase [ubiquinone] 1 beta subcomplex subunit 1-like [K03957]
* 117802616: NADH dehydrogenase [ubiquinone] 1 beta subcomplex subunit 1-like [K03957]
* NDUFB2 (100469603): NADH dehydrogenase [ubiquinone] 1 beta subcomplex subunit 2 [K03958]
* NDUFB3 (100472586): NADH dehydrogenase [ubiquinone] 1 beta subcomplex subunit 3-like [K03959]
* NDUFB4 (100476249): NADH dehydrogenase [ubiquinone] 1 beta subcomplex subunit 4-like [K03960]
* NDUFB5 (100481052): NADH dehydrogenase [ubiquinone] 1 beta subcomplex subunit 5 [K03961]
* NDUFB6 (100469963): NADH dehydrogenase [ubiquinone] 1 beta subcomplex subunit 6-like [K03962]
* 100467282: NADH dehydrogenase [ubiquinone] 1 beta subcomplex subunit 7-like [K03963]
* 117801866: NADH dehydrogenase [ubiquinone] 1 beta subcomplex subunit 7-like [K03963]
* NDUFB8 (100463673): NADH dehydrogenase [ubiquinone] 1 beta subcomplex subunit 8 [K03964]
* NDUFB9 (100468035): NADH dehydrogenase [ubiquinone] 1 beta subcomplex subunit 9-like [K03965]
* NDUFB10 (100479731): NADH dehydrogenase [ubiquinone] 1 beta subcomplex subunit 10-like [K03966]
* NDUFC1 (100470756): NADH dehydrogenase [ubiquinone] 1 subunit C1 [K03967]
* NDUFC2 (100467558): NADH dehydrogenase [ubiquinone] 1 subunit C2-like [K03968]
* AGTR1 (100471220): angiotensin II receptor, type 1 [K04166]
* TGFBR2 (100482939): transforming growth factor, beta receptor II (70/80kDa) [K04388; EC 2.7.11.30]
* RAC1 (100465648): ras-related C3 botulinum toxin substrate 1 [K04392]
* MAPK9 (100477600): mitogen-activated protein kinase 9 [K04440; EC 2.7.11.24]
* MAPK10 (100477951): mitogen-activated protein kinase 10 [K04440; EC 2.7.11.24]
* MAPK8 (100482196): mitogen-activated protein kinase 8 [K04440; EC 2.7.11.24]
* MAPK13 (100465223): mitogen-activated protein kinase 13-like [K04441; EC 2.7.11.24]
* MAPK14 (100465476): mitogen-activated protein kinase 14-like [K04441; EC 2.7.11.24]
* MAPK12 (100480235): mitogen-activated protein kinase 12-like [K04441; EC 2.7.11.24]
* MAPK11 (100480483): mitogen-activated protein kinase 11-like [K04441; EC 2.7.11.24]
* AKT1 (100465793): RAC-alpha serine/threonine-protein kinase-like [K04456; EC 2.7.11.1]
* AKT2 (100468763): v-akt murine thymoma viral oncogene homolog 2 [K04456; EC 2.7.11.1]
* AKT3 (100480414): v-akt murine thymoma viral oncogene homolog 3 (protein kinase B, gamma) [K04456; EC 2.7.11.1]
* SMAD2 (100467069): SMAD family member 2 [K04500]
* SMAD3 (100479304): mothers against decapentaplegic homolog 3-like [K04500, K23605]
* CAMK2D (100466256): calcium/calmodulin-dependent protein kinase type II subunit delta-like [K04515; EC 2.7.11.17]
* CAMK2G (100474459): calcium/calmodulin-dependent protein kinase type II subunit gamma-like [K04515; EC 2.7.11.17]
* CAMK2A (100475467): calcium/calmodulin-dependent protein kinase type II subunit alpha-like [K04515; EC 2.7.11.17]
* CAMK2B (100478243): calcium/calmodulin-dependent protein kinase type II subunit beta [K04515; EC 2.7.11.17]
* INS (100483432): insulin-like [K04526]
* INSR (100473956): insulin receptor [K04527; EC 2.7.10.1]
* TGFBR1 (100475698): TGF-beta receptor type-1-like [K04674; EC 2.7.11.30]
* SP1 (100474983): Sp1 transcription factor [K04684]
* RELA (100480158): transcription factor p65-like [K04735]
* RYR2 (100476576): ryanodine receptor 2 (cardiac) [K04962]
* PLN (100465655): cardiac phospholamban-like [K05852]
* ATP2A2 (100465047): sarcoplasmic/endoplasmic reticulum calcium ATPase 2-like [K05853; EC 7.2.2.10]
* ATP2A3 (100465699): ATPase, Ca++ transporting, ubiquitous [K05853; EC 7.2.2.10]
* ATP2A1 (100470716): sarcoplasmic/endoplasmic reticulum calcium ATPase 1-like [K05853; EC 7.2.2.10]
* PLCB3 (100465232): phospholipase C, beta 3 (phosphatidylinositol-specific) [K05858; EC 3.1.4.11]
* PLCB2 (100474779): phospholipase C, beta 2 [K05858; EC 3.1.4.11]
* PLCB4 (100480603): phospholipase C, beta 4 [K05858; EC 3.1.4.11]
* PLCB1 (100481755): phospholipase C, beta 1 (phosphoinositide-specific) [K05858; EC 3.1.4.11]
* VDAC1 (100463625): voltage-dependent anion-selective channel protein 1-like [K05862]
* SLC25A31 (100464085): ADP/ATP translocase 4-like [K05863]
* SLC25A6 (100469507): ADP/ATP translocase 3-like [K05863]
* SLC25A4 (100473508): ADP/ATP translocase 1-like [K05863]
* SLC25A5 (100476732): ADP/ATP translocase 2-like [K05863]
* 117799792: ADP\/ATP translocase 2-like [K05863]
* PRKCE (100468967): protein kinase C, epsilon [K06068; EC 2.7.11.13]
* PRKCH (100474521): protein kinase C, eta [K06068; EC 2.7.11.13]
* PRKCD (100481918): protein kinase C delta type-like [K06068; EC 2.7.11.13]
* PRKCQ (100484647): protein kinase C, theta [K06068; EC 2.7.11.13]
* COL5A3 (100471198): collagen, type V, alpha 3 [K06236]
* COL3A1 (100472350): uncharacterized LOC100472350 [K06236, K19720]
* COL5A2 (100472599): collagen, type V, alpha 2 [K06236]
* COL2A1 (100474711): collagen, type II, alpha 1 [K06236]
* COL1A2 (100474885): collagen alpha-2(I) chain-like [K06236]
* COL11A2 (100476192): collagen, type XI, alpha 2 [K06236]
* COL1A1 (100476237): uncharacterized LOC100476237 [K06236]
* COL27A1 (100477796): collagen, type XXVII, alpha 1 [K06236]
* COL5A1 (100479592): collagen alpha-1(V) chain-like [K06236]
* CD36 (100463982): platelet glycoprotein 4-like [K06259]
* PPP1CA (100464499): serine/threonine-protein phosphatase PP1-alpha catalytic subunit-like [K06269; EC 3.1.3.16]
* PPP1CB (100471456): serine/threonine-protein phosphatase PP1-beta catalytic subunit-like [K06269; EC 3.1.3.16]
* PPP1CC (100476029): serine/threonine-protein phosphatase PP1-gamma catalytic subunit-like [K06269; EC 3.1.3.16]
* SLC2A4 (100473294): solute carrier family 2, facilitated glucose transporter member 4 isoform X1 [K07191]
* MTOR (100471122): mechanistic target of rapamycin (serine/threonine kinase) [K07203; EC 2.7.11.1]
* PPARA (100474723): peroxisome proliferator-activated receptor alpha isoform X2 [K07294]
* SLC2A1 (100476930): solute carrier family 2 (facilitated glucose transporter), member 1 [K07299]
* RAC2 (100469737): ras-related C3 botulinum toxin substrate 2-like [K07860]
* CYBA (100482979): cytochrome b-245 light chain-like [K08009]
* NCF2 (100476832): neutrophil cytosol factor 2-like [K08010]
* NCF1 (100472606): neutrophil cytosol factor 1-like [K08011]
* NCF4 (100468228): neutrophil cytosol factor 4-like [K08012]
* CPT2 (100465139): carnitine O-palmitoyltransferase 2 [K08766; EC 2.3.1.21]
* PPIF (100481603): peptidyl-prolyl cis-trans isomerase F [K09565; EC 5.2.1.8]
* AGT (100470137): angiotensinogen [K09821]
* NDUFB11 (100467366): NADH dehydrogenase [ubiquinone] 1 beta subcomplex subunit 11 [K11351]
* NDUFA12 (100471683): NADH dehydrogenase [ubiquinone] 1 alpha subcomplex subunit 12-like [K11352]
* 100471707: NADH dehydrogenase [ubiquinone] 1 alpha subcomplex subunit 13-like [K11353]
* NDUFA13 (100480549): NADH dehydrogenase [ubiquinone] 1 alpha subcomplex subunit 13 [K11353]
* TNNI3 (100471638): troponin I, cardiac muscle [K12044]
* NOS3 (100483990): nitric oxide synthase [K13242; EC 1.14.13.39]
* TGFB1 (100470703): transforming growth factor beta-1 proprotein isoform X1 [K13375]
* TGFB2 (100463584): transforming growth factor beta-2-like [K13376]
* TGFB3 (100475861): transforming growth factor beta-3-like [K13377]
* VDAC2 (100465507): voltage-dependent anion-selective channel protein 2-like [K15040]
* VDAC3 (100470763): voltage-dependent anion-selective channel protein 3-like [K15041]
* IRS1 (100477645): insulin receptor substrate 1 [K16172]
* PTPA (100473165): serine/threonine-protein phosphatase 2A activator isoform X1 [K17605]
* TBC1D4 (100479445): TBC1 domain family member 4 isoform X5 [K17902]
* PRKCZ (100477838): protein kinase C zeta type-like [K18952; EC 2.7.11.13]
* CPT1B (100476203): carnitine palmitoyltransferase 1B (muscle) [K19523; EC 2.3.1.21]
* AGER (100477105): advanced glycosylation end product-specific receptor isoform X1 [K19722]
* CYBB (100468223): cytochrome b-245 heavy chain-like [K21421; EC 1.-.-.-]
* 109490984: NADPH oxidase 2 [K21421; EC 1.-.-.-]
* MPC1L (100469988): mitochondrial pyruvate carrier 1-like protein [K22138]
* MPC1 (100481838): mitochondrial pyruvate carrier 1 [K22138]
* MPC2 (100467370): mitochondrial pyruvate carrier 2 [K22139]
* PARP1 (100478353): poly (ADP-ribose) polymerase 1 [K24070; EC 2.4.2.30]
